Quinolate metabolism in Acanthaster planci

Class: Secondary metabolite metabolism. Proteins placed by automatic annotation (unreviewed entries).

Member: aminocarboxymuconate-semialdehyde decarboxylase (EC 4.1.1.45). Genes: LOC110989332 (A0A8B7ZUU5)
  (2Z,4Z)-2-amino-3-carboxymuconate 6-semialdehyde + H(+) = 2-aminomuconate 6-semialdehyde + CO2 [RHEA:16557]
